Clusters of the STRING functional association network
Organism: Blastomyces parvus

Monobactam biosynthesis, and Gluconeogenesis: GX51_07144 (MFS domain-containing protein); GX51_07945 (MFS domain-containing protein); GX51_07325 (MFS domain-containing protein); GX51_07293 (MFS domain-containing protein); GX51_07039 (WD repeat-containing protein 48); GX51_06788 (MFS domain-containing protein); GX51_06151 (MFS domain-containing protein); GX51_04890 (MFS domain-containing protein); GX51_04035 (MFS domain-containing protein); GX51_02416 (MFS domain-containing protein); GX51_02812 (Retrograde regulation protein 2); GX51_00716 (MFS domain-containing protein); GX51_02048 (MFS domain-containing protein); GX51_00423 (MFS domain-containing protein); GX51_00155 (MFS domain-containing protein)
Feruloyl esterase activity, and Monobactam biosynthesis: GX51_07945 (MFS domain-containing protein); GX51_07039 (WD repeat-containing protein 48); GX51_06788 (MFS domain-containing protein); GX51_06151 (MFS domain-containing protein); GX51_02812 (Retrograde regulation protein 2); GX51_02048 (MFS domain-containing protein); GX51_00155 (MFS domain-containing protein)
Mixed, incl. Amino acid salvage, and tRNA threonylcarbamoyladenosine modification: GX51_07393 (Uncharacterized protein); GX51_05931 (Uncharacterized protein); GX51_05558 (YrdC-like domain-containing protein); GX51_05470 (Sua5/YciO/YrdC/YwlC family tRNA threonylcarbamoyl adenosine modificati); GX51_06576 (Uncharacterized protein); GX51_06373 (4HBT domain-containing protein); GX51_06312 (Aldolase_II domain-containing protein); GX51_04682 (4HBT domain-containing protein); GX51_05969 (4HBT domain-containing protein); GX51_05641 (Uncharacterized protein); MRI1 (Methylthioribose-1-phosphate isomerase); GX51_05224 (Uncharacterized protein); GX51_04729 (Aldolase_II domain-containing protein); GX51_04073 (Uncharacterized protein); GX51_02318 (4HBT domain-containing protein); GX51_03591 (Uncharacterized protein); GX51_03637 (Acyl_transf_3 domain-containing protein); GX51_03293 (L-methionine (R)-S-oxide reductase); GX51_03065 (Acylphosphatase-like domain-containing protein); GX51_03294 (Uncharacterized protein); GX51_01584 (Uncharacterized protein); KAE1 (tRNA N6-adenosine threonylcarbamoyltransferase); ADI1 (1,2-dihydroxy-3-keto-5-methylthiopentene dioxygenase); GX51_01948 (Aldolase_II domain-containing protein); GX51_01320 (S-methyl-5'-thioadenosine phosphorylase); GX51_01340 (Uncharacterized protein); GX51_01598 (Uncharacterized protein); GX51_01503 (Uncharacterized protein); GX51_01361 (Uncharacterized protein); GX51_01167 (Uncharacterized protein); GX51_00969 (Uncharacterized protein); MDE1 (Methylthioribulose-1-phosphate dehydratase); GX51_00585 (BUD32 protein kinase); GX51_00786 (O-sialoglycoprotein endopeptidase); GX51_00785 (tRNA N6-adenosine threonylcarbamoyltransferase, mitochondrial); GX51_00004 (Zn(2)-C6 fungal-type domain-containing protein); GX51_00345 (Uncharacterized protein); GX51_00058 (Uncharacterized protein)
Mixed, incl. Amino acid salvage, and Acyl-coenzyme A thioesterase 13: GX51_05931 (Uncharacterized protein); GX51_06373 (4HBT domain-containing protein); GX51_06312 (Aldolase_II domain-containing protein); GX51_04682 (4HBT domain-containing protein); GX51_05969 (4HBT domain-containing protein); MRI1 (Methylthioribose-1-phosphate isomerase); GX51_04729 (Aldolase_II domain-containing protein); GX51_02318 (4HBT domain-containing protein); GX51_03591 (Uncharacterized protein); GX51_03065 (Acylphosphatase-like domain-containing protein); ADI1 (1,2-dihydroxy-3-keto-5-methylthiopentene dioxygenase); GX51_01948 (Aldolase_II domain-containing protein); GX51_01320 (S-methyl-5'-thioadenosine phosphorylase); GX51_01340 (Uncharacterized protein); GX51_01598 (Uncharacterized protein); GX51_01167 (Uncharacterized protein); MDE1 (Methylthioribulose-1-phosphate dehydratase); GX51_00004 (Zn(2)-C6 fungal-type domain-containing protein); GX51_00345 (Uncharacterized protein)
Amino acid salvage, and RHOD GTPase cycle: GX51_05931 (Uncharacterized protein); MRI1 (Methylthioribose-1-phosphate isomerase); GX51_04729 (Aldolase_II domain-containing protein); GX51_03591 (Uncharacterized protein); ADI1 (1,2-dihydroxy-3-keto-5-methylthiopentene dioxygenase); GX51_01320 (S-methyl-5'-thioadenosine phosphorylase); GX51_01340 (Uncharacterized protein); MDE1 (Methylthioribulose-1-phosphate dehydratase); GX51_00004 (Zn(2)-C6 fungal-type domain-containing protein); GX51_00345 (Uncharacterized protein)
Methionine salvage pathway, and Haloacid dehalogenase-like hydrolase: GX51_03591 (Uncharacterized protein); ADI1 (1,2-dihydroxy-3-keto-5-methylthiopentene dioxygenase); GX51_01340 (Uncharacterized protein); GX51_00004 (Zn(2)-C6 fungal-type domain-containing protein); GX51_00345 (Uncharacterized protein)
Acyl-coenzyme A thioesterase 13, and Thioesterase domain: GX51_04682 (4HBT domain-containing protein); GX51_05969 (4HBT domain-containing protein); GX51_03065 (Acylphosphatase-like domain-containing protein); GX51_01598 (Uncharacterized protein); GX51_01167 (Uncharacterized protein)
Mixed, incl. tRNA threonylcarbamoyladenosine modification, and Pyrimidine salvage: GX51_07393 (Uncharacterized protein); GX51_05558 (YrdC-like domain-containing protein); GX51_05470 (Sua5/YciO/YrdC/YwlC family tRNA threonylcarbamoyl adenosine modificati); GX51_06576 (Uncharacterized protein); GX51_05641 (Uncharacterized protein); GX51_05224 (Uncharacterized protein); GX51_04073 (Uncharacterized protein); GX51_03637 (Acyl_transf_3 domain-containing protein); GX51_01584 (Uncharacterized protein); KAE1 (tRNA N6-adenosine threonylcarbamoyltransferase); GX51_01503 (Uncharacterized protein); GX51_00969 (Uncharacterized protein); GX51_00585 (BUD32 protein kinase); GX51_00786 (O-sialoglycoprotein endopeptidase); GX51_00785 (tRNA N6-adenosine threonylcarbamoyltransferase, mitochondrial); GX51_00058 (Uncharacterized protein)
tRNA threonylcarbamoyladenosine modification, and Pyrimidine salvage: GX51_05558 (YrdC-like domain-containing protein); GX51_05470 (Sua5/YciO/YrdC/YwlC family tRNA threonylcarbamoyl adenosine modificati); GX51_05641 (Uncharacterized protein); GX51_04073 (Uncharacterized protein); KAE1 (tRNA N6-adenosine threonylcarbamoyltransferase); GX51_01503 (Uncharacterized protein); GX51_00969 (Uncharacterized protein); GX51_00585 (BUD32 protein kinase); GX51_00786 (O-sialoglycoprotein endopeptidase); GX51_00785 (tRNA N6-adenosine threonylcarbamoyltransferase, mitochondrial); GX51_00058 (Uncharacterized protein)
tRNA threonylcarbamoyladenosine modification, and Tyrosine-protein kinase, active site: GX51_05470 (Sua5/YciO/YrdC/YwlC family tRNA threonylcarbamoyl adenosine modificati); GX51_05641 (Uncharacterized protein); KAE1 (tRNA N6-adenosine threonylcarbamoyltransferase); GX51_00585 (BUD32 protein kinase); GX51_00786 (O-sialoglycoprotein endopeptidase); GX51_00785 (tRNA N6-adenosine threonylcarbamoyltransferase, mitochondrial)
Mixed, incl. Acyltransferase family, and DNA replication origin binding: GX51_07393 (Uncharacterized protein); GX51_06576 (Uncharacterized protein); GX51_05224 (Uncharacterized protein); GX51_03637 (Acyl_transf_3 domain-containing protein); GX51_01584 (Uncharacterized protein)
Mixed, incl. CD28 dependent Vav1 pathway, and PB1 domain: GX51_07801 (Cell division control protein 42); GX51_07617 (Non-specific serine/threonine protein kinase); GX51_06507 (Non-specific serine/threonine protein kinase); GX51_06473 (DH domain-containing protein); GX51_04851 (Cell division control protein 24); GX51_04727 (Guanine nucleotide-binding protein subunit beta); GX51_03660 (Uncharacterized protein); GX51_02434 (Bud emergence protein 1); GX51_02127 (Guanine nucleotide-binding protein subunit gamma, other); GX51_01861 (Uncharacterized protein)
N-terminal protein acetyltransferase complex, and Acetyltransferase (GNAT) domain: GX51_07135 (Carbonic anhydrase); GX51_08227 (Peptide alpha-N-acetyltransferase); GX51_06946 (Uncharacterized protein); GX51_06566 (FSH1 domain-containing protein); GX51_04458 (N-acetyltransferase domain-containing protein); GX51_05995 (Glucosamine 6-phosphate N-acetyltransferase); GX51_05865 (Uncharacterized protein); GX51_05072 (Peptide alpha-N-acetyltransferase); GX51_04673 (Sm domain-containing protein); GX51_04460 (N-acetyltransferase domain-containing protein); GX51_03202 (N-acetyltransferase domain-containing protein); GX51_02935 (N-acetyltransferase domain-containing protein); GX51_02736 (WD_REPEATS_REGION domain-containing protein); GX51_02590 (Uncharacterized protein); GX51_02569 (N-acetyltransferase domain-containing protein); GX51_02132 (Peptide alpha-N-acetyltransferase); GX51_01695 (Uncharacterized protein); GX51_00144 (Peptide alpha-N-acetyltransferase); GX51_00098 (N-acetyltransferase domain-containing protein)
N-terminal protein acetyltransferase complex, and Acetyltransferase (GNAT) domain: GX51_07135 (Carbonic anhydrase); GX51_08227 (Peptide alpha-N-acetyltransferase); GX51_04458 (N-acetyltransferase domain-containing protein); GX51_05865 (Uncharacterized protein); GX51_05072 (Peptide alpha-N-acetyltransferase); GX51_04673 (Sm domain-containing protein); GX51_04460 (N-acetyltransferase domain-containing protein); GX51_03202 (N-acetyltransferase domain-containing protein); GX51_02590 (Uncharacterized protein); GX51_02569 (N-acetyltransferase domain-containing protein); GX51_02132 (Peptide alpha-N-acetyltransferase); GX51_01695 (Uncharacterized protein); GX51_00144 (Peptide alpha-N-acetyltransferase); GX51_00098 (N-acetyltransferase domain-containing protein)
N-terminal protein acetyltransferase complex, and peptide-serine-N-acetyltransferase activity: GX51_05865 (Uncharacterized protein); GX51_05072 (Peptide alpha-N-acetyltransferase); GX51_04460 (N-acetyltransferase domain-containing protein); GX51_02132 (Peptide alpha-N-acetyltransferase); GX51_01695 (Uncharacterized protein); GX51_00144 (Peptide alpha-N-acetyltransferase); GX51_00098 (N-acetyltransferase domain-containing protein)
PB1 domain, and Rho protein signal transduction: GX51_07801 (Cell division control protein 42); GX51_06473 (DH domain-containing protein); GX51_04851 (Cell division control protein 24); GX51_03660 (Uncharacterized protein); GX51_02434 (Bud emergence protein 1)
NatC complex, and Acetyltransferase (GNAT) domain: GX51_08227 (Peptide alpha-N-acetyltransferase); GX51_04458 (N-acetyltransferase domain-containing protein); GX51_04673 (Sm domain-containing protein); GX51_03202 (N-acetyltransferase domain-containing protein); GX51_02590 (Uncharacterized protein)
Mixed, incl. Serine hydrolase FSH, and Hormone biosynthetic process: GX51_06946 (Uncharacterized protein); GX51_06566 (FSH1 domain-containing protein); GX51_05995 (Glucosamine 6-phosphate N-acetyltransferase); GX51_02935 (N-acetyltransferase domain-containing protein); GX51_02736 (WD_REPEATS_REGION domain-containing protein)
Stimuli-sensing channels, and Phosphatidylinositol signaling system: GX51_08288 (Uncharacterized protein); GX51_07986 (Hydrophobin); GX51_06211 (Chloride channel protein); GX51_06058 (Uncharacterized protein); GX51_05212 (Scavenger mRNA-decapping enzyme DcpS); GX51_05140 (RING-type domain-containing protein); GX51_02396 (Uncharacterized protein); GX51_02912 (Chloride channel protein); GX51_02346 (Uncharacterized protein); GX51_02180 (Uncharacterized protein); GX51_01806 (Uncharacterized protein); GX51_01866 (Hydrophobin); GX51_01566 (Uncharacterized protein); GX51_01313 (Uncharacterized protein); GX51_01312 (Uncharacterized protein); GX51_01043 (NACHT domain-containing protein); GX51_01036 (Chloride channel, other eukaryote); GX51_00731 (Uncharacterized protein); GX51_00681 (Uncharacterized protein); GX51_00328 (RING-type domain-containing protein)
Phosphatidylinositol signaling system, and TRP channels: GX51_08288 (Uncharacterized protein); GX51_07986 (Hydrophobin); GX51_06058 (Uncharacterized protein); GX51_05212 (Scavenger mRNA-decapping enzyme DcpS); GX51_02396 (Uncharacterized protein); GX51_02346 (Uncharacterized protein); GX51_02180 (Uncharacterized protein); GX51_01806 (Uncharacterized protein); GX51_01866 (Hydrophobin); GX51_01566 (Uncharacterized protein); GX51_01313 (Uncharacterized protein); GX51_01312 (Uncharacterized protein); GX51_01043 (NACHT domain-containing protein); GX51_00731 (Uncharacterized protein); GX51_00681 (Uncharacterized protein)
Mixed, incl. TRP channels, and Cell wall: GX51_08288 (Uncharacterized protein); GX51_06058 (Uncharacterized protein); GX51_02346 (Uncharacterized protein); GX51_02180 (Uncharacterized protein); GX51_01866 (Hydrophobin); GX51_01566 (Uncharacterized protein); GX51_01313 (Uncharacterized protein); GX51_01312 (Uncharacterized protein); GX51_01043 (NACHT domain-containing protein); GX51_00681 (Uncharacterized protein)
TRP channels: GX51_08288 (Uncharacterized protein); GX51_06058 (Uncharacterized protein); GX51_01313 (Uncharacterized protein); GX51_01312 (Uncharacterized protein); GX51_01043 (NACHT domain-containing protein)
Mixed, incl. Cell wall, and Cell wall mannoprotein 1: GX51_07986 (Hydrophobin); GX51_05212 (Scavenger mRNA-decapping enzyme DcpS); GX51_02396 (Uncharacterized protein); GX51_01806 (Uncharacterized protein); GX51_00731 (Uncharacterized protein)
Chloride channel, core, and Ovarian tumor domain proteases: GX51_06211 (Chloride channel protein); GX51_05140 (RING-type domain-containing protein); GX51_02912 (Chloride channel protein); GX51_01036 (Chloride channel, other eukaryote); GX51_00328 (RING-type domain-containing protein)
Mixed, incl. GPI-anchor biosynthesis, and Acid phosphatase activity: GX51_03619 (Uncharacterized protein); GX51_04752 (Uncharacterized protein); GX51_04021 (Acid phosphatase); GX51_01959 (Uncharacterized protein); GX51_01104 (Protein PBN1)
Mostly uncharacterized, incl. Heme signaling, and Thioesterase-like superfamily: GX51_07156 (MFS domain-containing protein); GX51_06917 (Uncharacterized protein); GX51_06841 (Uncharacterized protein); GX51_04856 (Uncharacterized protein); GX51_06307 (Uncharacterized protein); GX51_05962 (Goodbye domain-containing protein); GX51_05960 (Aa_trans domain-containing protein); GX51_04544 (Uncharacterized protein); GX51_02119 (Rieske domain-containing protein); GX51_03647 (Uncharacterized protein); GX51_01921 (Uncharacterized protein); GX51_02895 (Uncharacterized protein); GX51_02947 (Uncharacterized protein); GX51_02860 (Zn(2)-C6 fungal-type domain-containing protein); GX51_02006 (Uncharacterized protein); GX51_01541 (Uncharacterized protein); GX51_01379 (Uncharacterized protein); GX51_00506 (Uncharacterized protein)
Mostly uncharacterized, incl. Fungal STAND N-terminal Goodbye domain, and Protein of unknown function DUF3712: GX51_06917 (Uncharacterized protein); GX51_06841 (Uncharacterized protein); GX51_04856 (Uncharacterized protein); GX51_06307 (Uncharacterized protein); GX51_05962 (Goodbye domain-containing protein); GX51_05960 (Aa_trans domain-containing protein); GX51_04544 (Uncharacterized protein); GX51_02119 (Rieske domain-containing protein); GX51_03647 (Uncharacterized protein); GX51_02895 (Uncharacterized protein); GX51_02860 (Zn(2)-C6 fungal-type domain-containing protein); GX51_02006 (Uncharacterized protein); GX51_01541 (Uncharacterized protein)
Mixed, incl. Fungal STAND N-terminal Goodbye domain, and Quinone binding: GX51_06917 (Uncharacterized protein); GX51_06841 (Uncharacterized protein); GX51_04856 (Uncharacterized protein); GX51_05962 (Goodbye domain-containing protein); GX51_05960 (Aa_trans domain-containing protein); GX51_04544 (Uncharacterized protein)
Mixed, incl. G protein-coupled receptor binding, and U1-like zinc finger: GX51_07548 (Uncharacterized protein); GX51_07197 (J domain-containing protein); GX51_06577 (SBDS family rRNA metabolism protein); GX51_05525 (Uncharacterized protein); GX51_05526 (Uncharacterized protein); GX51_05016 (BRCA1-associated protein); GX51_04973 (J domain-containing protein); GX51_01444 (Uncharacterized protein); GX51_01307 (Uncharacterized protein); GX51_02722 (Protein btn1)
Mixed, incl. U1-like zinc finger, and Ribosome maturation protein SDO1/SBDS, N-terminal: GX51_07548 (Uncharacterized protein); GX51_07197 (J domain-containing protein); GX51_06577 (SBDS family rRNA metabolism protein); GX51_04973 (J domain-containing protein); GX51_02722 (Protein btn1)
Adenosine 3,5-bisphosphate transmembrane transport, and Indole alkaloid biosynthesis: GX51_06188 (Uncharacterized protein); GX51_04630 (Solute carrier family 25 (Mitochondrial carrier protein), member 16); GX51_02005 (Uncharacterized protein); GX51_01280 (MFS domain-containing protein); GX51_00594 (Uncharacterized protein)
Mixed, incl. Carbohydrate derivative transmembrane transporter activity, and tRNA splicing, via endonucleolytic cleavage and ligation: GX51_08260 (TPT domain-containing protein); GX51_08096 (Uncharacterized protein); GX51_07577 (Uncharacterized protein); GX51_07425 (Xaa-Pro dipeptidase); GX51_06834 (Xaa-Pro aminopeptidase); GX51_06735 (Uncharacterized protein); GX51_06485 (GDP-mannose transporter); GX51_06045 (tRNA (Guanine9-N1)-methyltransferase); GX51_06046 (tRNA (Guanine9-N1)-methyltransferase); GX51_05930 (Cysteine proteinase 1, mitochondrial); GX51_05706 (Solute carrier family 35, member E1); GX51_04049 (Queuosine salvage protein); GX51_05498 (Uncharacterized protein); GX51_05372 (Solute carrier family 25 (Mitochondrial phosphate transporter), member); GX51_05486 (Uncharacterized protein); GX51_05099 (Uncharacterized protein); GX51_05109 (Solute carrier family 35, member C2); GX51_05033 (tRNA ligase); GX51_04918 (Solute carrier family 35, member F1/2); GX51_04974 (MATE family multidrug resistance protein); GX51_04739 (Solute carrier family 35, member F5); GX51_04340 (WD_REPEATS_REGION domain-containing protein); GX51_04102 (Uncharacterized protein); GX51_04044 (tRNA-splicing endonuclease subunit Sen54); GX51_03885 (Endothelin-converting enzyme); GX51_03487 (Uncharacterized protein); GX51_03085 (Mitochondrial intermediate peptidase); GX51_02941 (Mitochondrial presequence protease); GX51_02877 (tRNA-splicing endonuclease subunit Sen34); GX51_02482 (Dipeptidyl-peptidase 4); GX51_02508 (EamA domain-containing protein); GX51_02566 (EamA domain-containing protein); GX51_02115 (CAP10 domain-containing protein); GX51_00250 (Dipeptidyl aminopeptidase); GX51_01599 (Uncharacterized protein); GX51_01459 (Solute carrier family 35 (UDP-xylose/UDP-N-acetylglucosamine transport); GX51_01507 (Peptidase_S9 domain-containing protein); GX51_01499 (Dipeptidyl aminopeptidase); GX51_01211 (Uncharacterized protein); GX51_01205 (Sen15 domain-containing protein); GX51_01204 (Solute carrier family 35 (UDP-galactose transporter), member B1); GX51_01057 (Uncharacterized protein); GX51_01017 (Endonuclease); GX51_00904 (Xaa-Pro aminopeptidase); GX51_00536 (Solute carrier family 35, member E3); GX51_00053 (EVE domain-containing protein); GX51_00174 (Uncharacterized protein); GX51_00149 (Uncharacterized protein); GX51_00035 (Glucose-6-phosphate 1-epimerase)
Mixed, incl. Carbohydrate derivative transmembrane transporter activity, and Aminopeptidase activity: GX51_08260 (TPT domain-containing protein); GX51_07425 (Xaa-Pro dipeptidase); GX51_06834 (Xaa-Pro aminopeptidase); GX51_06735 (Uncharacterized protein); GX51_06485 (GDP-mannose transporter); GX51_05930 (Cysteine proteinase 1, mitochondrial); GX51_05706 (Solute carrier family 35, member E1); GX51_04049 (Queuosine salvage protein); GX51_05498 (Uncharacterized protein); GX51_05372 (Solute carrier family 25 (Mitochondrial phosphate transporter), member); GX51_05486 (Uncharacterized protein); GX51_05099 (Uncharacterized protein); GX51_05109 (Solute carrier family 35, member C2); GX51_04918 (Solute carrier family 35, member F1/2); GX51_04739 (Solute carrier family 35, member F5); GX51_04340 (WD_REPEATS_REGION domain-containing protein); GX51_04102 (Uncharacterized protein); GX51_03885 (Endothelin-converting enzyme); GX51_03085 (Mitochondrial intermediate peptidase); GX51_02941 (Mitochondrial presequence protease); GX51_02482 (Dipeptidyl-peptidase 4); GX51_02508 (EamA domain-containing protein); GX51_02566 (EamA domain-containing protein); GX51_00250 (Dipeptidyl aminopeptidase); GX51_01599 (Uncharacterized protein); GX51_01459 (Solute carrier family 35 (UDP-xylose/UDP-N-acetylglucosamine transport); GX51_01507 (Peptidase_S9 domain-containing protein); GX51_01499 (Dipeptidyl aminopeptidase); GX51_01204 (Solute carrier family 35 (UDP-galactose transporter), member B1); GX51_01057 (Uncharacterized protein); GX51_00904 (Xaa-Pro aminopeptidase); GX51_00536 (Solute carrier family 35, member E3); GX51_00174 (Uncharacterized protein)
Mixed, incl. Prolyl oligopeptidase family, and Creatinase/Aminopeptidase P/Spt16, N-terminal: GX51_07425 (Xaa-Pro dipeptidase); GX51_06834 (Xaa-Pro aminopeptidase); GX51_06735 (Uncharacterized protein); GX51_05930 (Cysteine proteinase 1, mitochondrial); GX51_05498 (Uncharacterized protein); GX51_05486 (Uncharacterized protein); GX51_05099 (Uncharacterized protein); GX51_04340 (WD_REPEATS_REGION domain-containing protein); GX51_04102 (Uncharacterized protein); GX51_03885 (Endothelin-converting enzyme); GX51_03085 (Mitochondrial intermediate peptidase); GX51_02941 (Mitochondrial presequence protease); GX51_02482 (Dipeptidyl-peptidase 4); GX51_00250 (Dipeptidyl aminopeptidase); GX51_01507 (Peptidase_S9 domain-containing protein); GX51_01499 (Dipeptidyl aminopeptidase); GX51_00904 (Xaa-Pro aminopeptidase)
Aminopeptidase activity, and Metallopeptidase, catalytic domain superfamily: GX51_07425 (Xaa-Pro dipeptidase); GX51_06834 (Xaa-Pro aminopeptidase); GX51_04340 (WD_REPEATS_REGION domain-containing protein); GX51_04102 (Uncharacterized protein); GX51_03885 (Endothelin-converting enzyme); GX51_03085 (Mitochondrial intermediate peptidase); GX51_02941 (Mitochondrial presequence protease); GX51_02482 (Dipeptidyl-peptidase 4); GX51_00250 (Dipeptidyl aminopeptidase); GX51_01499 (Dipeptidyl aminopeptidase); GX51_00904 (Xaa-Pro aminopeptidase)
Dipeptidylpeptidase IV, N-terminal domain, and Assembly of collagen fibrils and other multimeric structures: GX51_06834 (Xaa-Pro aminopeptidase); GX51_04340 (WD_REPEATS_REGION domain-containing protein); GX51_03885 (Endothelin-converting enzyme); GX51_02482 (Dipeptidyl-peptidase 4); GX51_01499 (Dipeptidyl aminopeptidase)
Aminopeptidase P, N-terminal, and Peptidase M3A/M3B: GX51_07425 (Xaa-Pro dipeptidase); GX51_04102 (Uncharacterized protein); GX51_03085 (Mitochondrial intermediate peptidase); GX51_02941 (Mitochondrial presequence protease); GX51_00904 (Xaa-Pro aminopeptidase)
Sugar phosphate transporter domain, and Nucleotide-sugar transmembrane transporter activity: GX51_08260 (TPT domain-containing protein); GX51_06485 (GDP-mannose transporter); GX51_05706 (Solute carrier family 35, member E1); GX51_04049 (Queuosine salvage protein); GX51_05109 (Solute carrier family 35, member C2); GX51_04918 (Solute carrier family 35, member F1/2); GX51_02566 (EamA domain-containing protein); GX51_01459 (Solute carrier family 35 (UDP-xylose/UDP-N-acetylglucosamine transport); GX51_01204 (Solute carrier family 35 (UDP-galactose transporter), member B1); GX51_01057 (Uncharacterized protein); GX51_00536 (Solute carrier family 35, member E3); GX51_00174 (Uncharacterized protein)
Nucleotide-sugar transmembrane transport, and UAA transporter family: GX51_06485 (GDP-mannose transporter); GX51_05706 (Solute carrier family 35, member E1); GX51_05109 (Solute carrier family 35, member C2); GX51_01459 (Solute carrier family 35 (UDP-xylose/UDP-N-acetylglucosamine transport); GX51_01204 (Solute carrier family 35 (UDP-galactose transporter), member B1); GX51_00174 (Uncharacterized protein)
Mixed, incl. tRNA splicing, via endonucleolytic cleavage and ligation, and glucose-6-phosphate 1-epimerase activity: GX51_08096 (Uncharacterized protein); GX51_07577 (Uncharacterized protein); GX51_06045 (tRNA (Guanine9-N1)-methyltransferase); GX51_06046 (tRNA (Guanine9-N1)-methyltransferase); GX51_05033 (tRNA ligase); GX51_04974 (MATE family multidrug resistance protein); GX51_04044 (tRNA-splicing endonuclease subunit Sen54); GX51_03487 (Uncharacterized protein); GX51_02877 (tRNA-splicing endonuclease subunit Sen34); GX51_02115 (CAP10 domain-containing protein); GX51_01211 (Uncharacterized protein); GX51_01205 (Sen15 domain-containing protein); GX51_01017 (Endonuclease); GX51_00053 (EVE domain-containing protein); GX51_00149 (Uncharacterized protein); GX51_00035 (Glucose-6-phosphate 1-epimerase)
